Protein lipoylation via endogenous pathway in Sphingobium ummariense RL-3

Class: Protein modification. Proteins placed by automatic annotation (unreviewed entries).

Sub-pathway: protein N(6)-(lipoyl)lysine from octanoyl-[acyl-carrier-protein]
Step 1 of 2: lipoyl(octanoyl) transferase (EC 2.3.1.181). Genes: lipB (M529_13810, T0J443)
  octanoyl-[ACP] + L-lysyl-[protein] = N(6)-octanoyl-L-lysyl-[protein] + holo-[ACP] + H(+) [RHEA:17665]
Step 2 of 2: lipoyl synthase (EC 2.8.1.8). Genes: lipA (M529_09895, T0KFZ8)
  [[Fe-S] cluster scaffold protein carrying a second [4Fe-4S](2+) cluster] + N(6)-octanoyl-L-lysyl-[protein] + 2 oxidized [2Fe-2S]-[ferredoxin] + 2 S-adenosyl-L-methionine + 4 H(+) = [[Fe-S] cluster scaffold protein] + N(6)-[(R)-dihydrolipoyl]-L-lysyl-[protein] + 4 Fe(3+) + 2 hydrogen sulfide + 2 5'-deoxyadenosine + 2 L-methionine + 2 reduced [2Fe-2S]-[ferredoxin] [RHEA:16585]
